Aldosterone synthesis and secretion - Sturnira hondurensis
KEGG pathway shon04925
Organism: Sturnira hondurensis (Eukaryotes > Animals > Mammals > Chiroptera)
The steps and any description are KEGG's general ones. This genome's genes are matched to them by orthology.
Class: Organismal Systems > Endocrine system

Aldosterone is a steroid hormone synthesized in and secreted from the outer layer of the adrenal cortex, the zona glomerulosa. Aldosterone plays an important role in the regulation of systemic blood pressure through the absorption of sodium and water. Angiotensin II (Ang II), potassium (K+) and adrenocorticotropin (ACTH) are the main extracellular stimuli which regulate aldosterone secretion. These physiological agonists all converge on two major intracellular signaling pathways: calcium (Ca2+) mobilization and an increase in cAMP production. The increase in cytosolic calcium levels activates calcium/calmodulin- dependent protein kinases (CaMK), and the increased cAMP levels stimulate the activity of cAMP-dependent protein kinase, or protein kinase A (PKA). The activated CaMK, and possibly PKA, activates transcription factors (NURR1 and NGF1B, CREB) to induce StAR and CYP11B2 expression, the early and late rate- limiting steps in aldosterone biosynthesis, respectively, thereby stimulating aldosterone secretion.

Interactions and regulation (reference wiring, genes placed by orthology):
- AGT activates AGTR1.
- AGTR1 activates GNAQ/GNA11.
- GNAQ/GNA11 activates PLCB4 group (PLCB4, PLCB1, PLCB3, PLCB2).
- PLCB4 group activates D-myo-Inositol 1,4,5-trisphosphate and Diacylglycerol.
- PLCB4 group indirectly inhibits KCNK3/KCNK9.
- D-myo-Inositol 1,4,5-trisphosphate activates ITPR1/ITPR2/ITPR3.
- Diacylglycerol activates PRKCA group (PRKCA, PRKCB, PRKCG, PRKCE).
- PRKCA group acts indirectly on PRKD1/PRKD2/PRKD3 (phosphorylation).
- PRKD1/PRKD2/PRKD3 activates the complex of ATF1 + CREB1 group (CREB1, ATF2, ATF4, CREB3L1, CREB3, CREB3L3, CREB3L2, CREB3L4, CREB5, ATF6B) by phosphorylation.
- Calcium cation activates CALM1 group (CALM1, CALML4, CALM3, CALML6, CALML3, CALM2, 118990028 [CALM], 118999921 [CALM], 119000796 [CALM], 119001010 [CALM]).
- CALM1 group activates CAMK1G group (CAMK1G, CAMK1, CAMK1D, CAMK2D, CAMK2B, CAMK2A, CAMK2G, CAMK4).
- CAMK1G group activates the complex of ATF1 + CREB1 group by phosphorylation.
- NR4A2 induces expression of STAR.
- NR4A1 induces expression of STAR.
- CREB1 group induces expression of STAR.
- 118996538 [GNAS]/118996540 [GNAS] activates ADCY1 group (ADCY1, ADCY2, ADCY3, ADCY4, ADCY5, ADCY6, ADCY7, ADCY8, ADCY9).
- ADCY1 group activates 3',5'-Cyclic AMP.
- 3',5'-Cyclic AMP activates PRKACA/PRKACB.
- PRKACA/PRKACB activates the complex of ATF1 + CREB1 group by phosphorylation.
- NPPA activates NPR1.
- NPR1 activates 3',5'-Cyclic GMP.
- 3',5'-Cyclic GMP activates PDE2A.

Genes:
- HSD3B2 (118981952): 3beta-hydroxy-Delta5-steroid dehydrogenase / steroid Delta-isomerase [K00070; EC 1.1.1.145, 5.3.3.1]
- CYP11A1 (118987828): cholesterol monooxygenase (side-chain-cleaving) [K00498; EC 1.14.15.6]
- CYP21A2 (118979545): steroid 21-monooxygenase [K00513; EC 1.14.14.16]
- ATP1A1 (118982030): sodium/potassium-transporting ATPase subunit alpha-1 [K01539; EC 7.2.2.13]
- 118996417: sodium/potassium-transporting ATPase subunit alpha-2 [K01539; EC 7.2.2.13]
- 118996431: sodium/potassium-transporting ATPase subunit alpha-4 [K01539; EC 7.2.2.13]
- ATP1A3 (119000480): sodium/potassium-transporting ATPase subunit alpha-3 isoform X1 [K01539; EC 7.2.2.13]
- ATP1B2 (118974621): sodium/potassium-transporting ATPase subunit beta-2 isoform X1 [K01540]
- ATP1B1 (118979057): sodium/potassium-transporting ATPase subunit beta-1 [K01540]
- ATP1B3 (118990746): sodium/potassium-transporting ATPase subunit beta-3 [K01540]
- ATP1B4 (118998368): protein ATP1B4 [K01540]
- CALM1 (118976572): calmodulin-1 [K02183]
- 118990028: calmodulin-1 [K02183]
- CALML4 (118992351): LOW QUALITY PROTEIN: calmodulin-like protein 4 [K02183]
- CALM3 (118995942): calmodulin-3 [K02183]
- CALML6 (118998106): calmodulin-like protein 6 [K02183]
- 118999921: calmodulin-alpha-like [K02183]
- 119000796: calmodulin-A-like [K02183]
- CALML3 (119000797): calmodulin-like protein 3 [K02183]
- 119001010: calmodulin-2/4 [K02183]
- CALM2 (119001255): calmodulin-2 [K02183]
- PRKCA (119003729): protein kinase C alpha type [K02677; EC 2.7.11.13]
- AGTR1 (118997940): type-1 angiotensin II receptor [K04166]
- PRKACA (118984085): cAMP-dependent protein kinase catalytic subunit alpha [K04345; EC 2.7.11.11]
- PRKACB (118997372): cAMP-dependent protein kinase catalytic subunit beta isoform X1 [K04345; EC 2.7.11.11]
- ATF4 (119002317): cyclic AMP-dependent transcription factor ATF-4 [K04374]
- ATF2 (118985682): cyclic AMP-dependent transcription factor ATF-2 isoform X1 [K04450]
- NR4A1 (118976446): nuclear receptor subfamily 4 group A member 1 [K04465]
- CAMK2D (118980016): calcium/calmodulin-dependent protein kinase type II subunit delta isoform X1 [K04515; EC 2.7.11.17]
- CAMK2B (118983461): calcium/calmodulin-dependent protein kinase type II subunit beta isoform X1 [K04515; EC 2.7.11.17]
- CAMK2A (118986155): calcium/calmodulin-dependent protein kinase type II subunit alpha isoform X1 [K04515; EC 2.7.11.17]
- CAMK2G (118993496): calcium/calmodulin-dependent protein kinase type II subunit gamma isoform X1 [K04515; EC 2.7.11.17]
- 118996538: guanine nucleotide-binding protein G(s) subunit alpha-like isoform X1 [K04632]
- 118996540: neuroendocrine secretory protein 55-like [K04632]
- GNAQ (118976055): guanine nucleotide-binding protein G(q) subunit alpha [K04634]
- GNA11 (118984473): guanine nucleotide-binding protein subunit alpha-11 [K04635]
- CACNA1C (118999983): voltage-dependent L-type calcium channel subunit alpha-1C isoform X1 [K04850]
- CACNA1D (118983345): voltage-dependent L-type calcium channel subunit alpha-1D isoform X1 [K04851]
- CACNA1F (118998346): voltage-dependent L-type calcium channel subunit alpha-1F [K04853]
- CACNA1G (118994238): voltage-dependent calcium channel T type alpha-1G [K04854]
- CACNA1H (118978813): voltage-dependent calcium channel T type alpha-1H [K04855]
- CACNA1I (119002331): voltage-dependent calcium channel T type alpha-1I [K04856]
- CACNA1S (119003902): voltage-dependent L-type calcium channel subunit alpha-1S isoform X1 [K04857]
- KCNK3 (119001362): potassium channel subfamily K member 3 [K04914]
- KCNK9 (118988941): potassium channel subfamily K member 9 [K04919]
- ITPR1 (118989408): inositol 1,4,5-trisphosphate receptor type 1 isoform X1 [K04958]
- ITPR2 (118978442): inositol 1,4,5-trisphosphate receptor type 2 isoform X1 [K04959]
- ITPR3 (118991502): inositol 1,4,5-trisphosphate receptor type 3 [K04960]
- KCNJ5 (118981486): G protein-activated inward rectifier potassium channel 4 [K04999]
- POMC (119001436): pro-opiomelanocortin [K05228]
- ATP2B2 (118993327): P-type Ca2+ transporter type 2B [K05850; EC 7.2.2.10]
- ATP2B3 (118996031): P-type Ca2+ transporter type 2B [K05850; EC 7.2.2.10]
- ATP2B1 (118999918): P-type Ca2+ transporter type 2B [K05850; EC 7.2.2.10]
- ATP2B4 (119001707): P-type Ca2+ transporter type 2B [K05850; EC 7.2.2.10]
- PLCB4 (118990867): 1-phosphatidylinositol 4,5-bisphosphate phosphodiesterase beta-4 isoform X1 [K05858; EC 3.1.4.11]
- PLCB1 (118990869): 1-phosphatidylinositol 4,5-bisphosphate phosphodiesterase beta-1 isoform X1 [K05858; EC 3.1.4.11]
- PLCB3 (118991671): 1-phosphatidylinositol 4,5-bisphosphate phosphodiesterase beta-3 [K05858; EC 3.1.4.11]
- PLCB2 (118993594): 1-phosphatidylinositol 4,5-bisphosphate phosphodiesterase beta-2 [K05858; EC 3.1.4.11]
- CAMK4 (118977337): calcium/calmodulin-dependent protein kinase type IV [K05869; EC 2.7.11.17]
- CREB1 (118985184): cyclic AMP-responsive element-binding protein 1 isoform X1 [K05870]
- PRKD1 (118980803): serine/threonine-protein kinase D1 isoform X1 [K06070; EC 2.7.11.13]
- PRKD2 (118995975): serine/threonine-protein kinase D2 [K06070; EC 2.7.11.13]
- PRKD3 (119001258): serine/threonine-protein kinase D3 isoform X1 [K06070; EC 2.7.11.13]
- LIPE (119000496): hormone-sensitive lipase [K07188; EC 3.1.1.79]
- ADCY1 (118983483): adenylate cyclase type 1 isoform X1 [K08041; EC 4.6.1.1]
- ADCY2 (118998674): adenylate cyclase type 2 isoform X1 [K08042; EC 4.6.1.1]
- ADCY3 (119001392): adenylate cyclase type 3 isoform X1 [K08043; EC 4.6.1.1]
- ADCY4 (118980863): adenylate cyclase type 4 isoform X1 [K08044; EC 4.6.1.1]
- ADCY5 (118990736): adenylate cyclase type 5 isoform X1 [K08045; EC 4.6.1.1]
- ADCY6 (118976509): adenylate cyclase type 6 [K08046; EC 4.6.1.1]
- ADCY7 (119001137): adenylate cyclase type 7 isoform X1 [K08047; EC 4.6.1.1]
- ADCY8 (118988683): adenylate cyclase type 8 isoform X1 [K08048; EC 4.6.1.1]
- ADCY9 (118975805): adenylate cyclase type 9 [K08049; EC 4.6.1.1]
- NR4A2 (118974416): nuclear receptor subfamily 4 group A member 2 [K08558]
- CAMK1G (118974246): calcium/calmodulin-dependent protein kinase type 1G [K08794; EC 2.7.11.17]
- CAMK1 (118993351): calcium/calmodulin-dependent protein kinase type 1 [K08794; EC 2.7.11.17]
- CAMK1D (119000844): calcium/calmodulin-dependent protein kinase type 1D isoform X1 [K08794; EC 2.7.11.17]
- CREB5 (118983579): cyclic AMP-responsive element-binding protein 5 [K09047]
- CREB3L1 (118974492): cyclic AMP-responsive element-binding protein 3-like protein 1 isoform X1 [K09048]
- CREB3 (118979891): cyclic AMP-responsive element-binding protein 3 isoform X1 [K09048]
- CREB3L3 (118984506): cyclic AMP-responsive element-binding protein 3-like protein 3 isoform X1 [K09048]
- CREB3L2 (118989103): cyclic AMP-responsive element-binding protein 3-like protein 2 [K09048]
- CREB3L4 (118990202): cyclic AMP-responsive element-binding protein 3-like protein 4 [K09048]
- ATF6B (118991453): cyclic AMP-dependent transcription factor ATF-6 beta isoform X1 [K09049]
- ATF1 (118976396): cyclic AMP-dependent transcription factor ATF-1 isoform X1 [K09053]
- AGT (118996691): angiotensinogen [K09821]
- NPR1 (118990211): atrial natriuretic peptide receptor 1 [K12323; EC 4.6.1.2]
- NPPA (118986392): natriuretic peptides A [K12334]
- DAGLB (118995002): sn1-specific diacylglycerol lipase [K13806; EC 3.1.1.116]
- DAGLA (118996914): sn1-specific diacylglycerol lipase [K13806; EC 3.1.1.116]
- SCARB1 (118991006): scavenger receptor class B member 1 isoform X1 [K13885]
- ORAI1 (118991071): calcium release-activated calcium channel protein 1 [K16056]
- STAR (118993171): steroidogenic acute regulatory protein, mitochondrial [K16931]
- PRKCE (119001241): protein kinase C epsilon type isoform X1 [K18050; EC 2.7.11.13]
- PDE2A (119002626): cGMP-dependent 3',5'-cyclic phosphodiesterase isoform X1 [K18283; EC 3.1.4.17]
- PRKCB (119004000): protein kinase C beta type isoform X1 [K19662; EC 2.7.11.13]
- PRKCG (118986634): protein kinase C gamma type isoform X1 [K19663; EC 2.7.11.13]
